Glycine cleavage in Candidatus Paracaedibacteraceae bacterium Lake Konstanz

Genome GCA_014896945.1 (Alphaproteobacteria); 1 of 5 orthologous groups present.

- Lpd, Dihydrolipoyl dehydrogenase (COG1249; EC 1.8.1.4): CPBP_00904 (QOL20123.1, 466 aa), CPBP_01068 (QOL20279.1, 463 aa)
Not found in this genome: GcvP1 (COG0403), GcvP2 (COG1003), GcvT (COG0404), GcvH (COG0509)
